One subsystem of 61622 (GEMsforTrophicLevels), a genome-scale metabolic model of Rhinopithecus roxellana: 4 reactions and 2 genes.

reaction | equation | compartment | EC | gene rule | PMID
Protoporphyrinogen Oxidase, Mitochondrial | 3 O2 + 2 protoporphyrinogen IX → 6 H2O + 2 protoporphyrin | mitochondria | 1.3.3.4 | PPOX | 8771201
Ferrochelatase, Mitochondrial | Fe2+ + protoporphyrin → 2 H+ + heme | mitochondria | 4.99.1.1 | FECH | 7983009
Protoporphyrinogen Oxidase (Aerobic) | 1.5 O2 + protoporphyrinogen IX → 3 H2O + protoporphyrin | cytosol | - | - | 21749716
Ferrochelatase, Cytosol | Fe2+ + protoporphyrin → 2 H+ + heme | cytosol | - | - | 21749716

Subsystem: Heme synthesis